One subsystem of 16bestgem Desmarestia herbacea MALE, a genome-scale metabolic model of Desmarestia herbacea: 9 reactions and 26 genes.

- N-acetyl-L-ornithine + 2-oxoglutarate ⇌ L-glutamate + N-acetyl-L-glutamate 5-semialdehyde in the cytosol. N2-acetyl-L-ornithine:2-oxoglutarate 5-aminotransferase, encoded by (D_herbacea_M_contig133_2108_1) or (D_herbacea_M_contig40_10298_1).
- N-acetyl-L-glutamate 5-semialdehyde + NADP+ + phosphate ⇌ H+ + N-acetylglutamyl-phosphate + NADPH in the cytosol. N-Acetyl-L-glutamate-5-semialdehyde:NADP+ 5-oxidoreductase, encoded by (D_herbacea_M_contig493_11695_1) or (D_herbacea_M_contig4_10080_1) or (D_herbacea_M_contig28_7607_1) or (D_herbacea_M_contig48_11514_1).
- N-acetyl-L-glutamate + ATP ⇌ N-acetylglutamyl-phosphate + ADP in the cytosol. ATP:N-acetyl-L-glutamate 5-phosphotransferase, encoded by (D_herbacea_M_contig493_11695_1) or (D_herbacea_M_contig4_10080_1) or (D_herbacea_M_contig31_8359_1).
- L-glutamate + N-acetyl-L-ornithine → N-acetyl-L-glutamate + L-ornithine in the cytosol. N2-Acetyl-L-ornithine:L-glutamate N-acetyltransferase, encoded by (D_herbacea_M_contig1_244_1) or (D_herbacea_M_contig7_14207_1) or (D_herbacea_M_contig17_3834_1).
- L-glutamate + acetyl-CoA ⇌ H+ + N-acetyl-L-glutamate + CoA in the cytosol. Acetyl-CoA:L-glutamate N-acetyltransferase, encoded by (D_herbacea_M_contig17_3834_1) or (D_herbacea_M_contig114_1241_1) or (D_herbacea_M_contig1_244_1) or (D_herbacea_M_contig7_14207_1) or (D_herbacea_M_contig493_11695_1).
- L-ornithine + carbamoyl phosphate ⇌ H+ + L-citrulline + phosphate in the cytosol. Carbamoyl-phosphate:L-ornithine carbamoyltransferase, encoded by (D_herbacea_M_contig323_8685_1) or (D_herbacea_M_contig1_239_1).
- L-aspartate + L-citrulline + ATP → H+ + L-arginino-succinate + diphosphate + AMP in the cytosol. L-Citrulline:L-aspartate ligase (AMP-forming), encoded by D_herbacea_M_contig22_5906_1.
- L-arginino-succinate ⇌ L-arginine + fumarate in the cytosol. N-(L-Argininosuccinate) arginie-lyase, encoded by (D_herbacea_M_contig23_6219_1) or (D_herbacea_M_contig105_653_1 and D_herbacea_M_contig618_13478_1 and D_herbacea_M_contig105_654_1 and D_herbacea_M_contig1026_492_1 and D_herbacea_M_contig105_655_1).
- 2 ATP + L-glutamine + hydrogencarbonate + H2O → L-glutamate + carbamoyl phosphate + 2 ADP + phosphate + 2 H+ in the cytosol. Carbon-dioxide:L-glutamine amido-ligase (ADP-forming,, encoded by (D_herbacea_M_contig126_1770_1) or (D_herbacea_M_contig51_12080_1) or (D_herbacea_M_contig38_9734_1) or (D_herbacea_M_contig125_1744_1) or (D_herbacea_M_contig16_3308_1) or (D_herbacea_M_contig1_50_1).

Subsystem: L-arginine biosynthesis II (acetyl cycle)